Organism: Bordetella ansorpii. Proteins placed by automatic annotation (unreviewed entries).

Sub-pathway: dUMP from dCTP (dUTP route)
Step 1 of 2: dCTP deaminase (EC 3.5.4.13). Genes: dcd (SAMEA3906486_02742, A0A157SHB2)
  dCTP + H2O + H(+) = dUTP + NH4(+) [RHEA:22680]
Step 2 of 2: dUTP diphosphatase (EC 3.6.1.23). Genes: dut (SAMEA3906486_03797, A0A157SMZ4)
  dUTP + H2O = dUMP + diphosphate + H(+) [RHEA:10248]

Pathway: dUMP biosynthesis (pyrimidine metabolism) in Bordetella ansorpii.
